Purine and Pyrimidine Biosynthesis in Nitrolancea hollandica Lb
Subsystem of EMBL GEMs Nitrolancea hollandica Lb, a genome-scale metabolic model of Nitrolancea hollandica Lb. It holds 25 reactions and 24 genes.
The model file names no subsystems; reactions are grouped by the subsystem or pathway that their identifiers have in BiGG, VMH, KEGG or MetaCyc, so a group may be only a fragment of its pathway.

1. Adenylosuccinate synthase, EC 6.3.4.4
   L-Aspartate + GTP + IMP -> N6-(1,2-Dicarboxyethyl)-AMP + GDP + 2 H+ + Phosphate  (cytosol)
   Genes: WP_008481622.1

2. Adenylsuccinate lyase, EC 4.3.2.2
   N6-(1,2-Dicarboxyethyl)-AMP <-> AMP + Fumarate  (cytosol)
   Genes: WP_008476299.1

3. Adenylosuccinate lyase, EC 4.3.2.2
   (S)-2-[5-Amino-1-(5-phospho-D-ribosyl)imidazole-4-carboxamido]succinate <-> 5-Amino-1-(5-Phospho-D-ribosyl)imidazole-4-carboxamide + Fumarate  (cytosol)
   Genes: WP_008476299.1

4. Phosphoribosylaminoimidazolecarboxamide formyltransferase, EC 2.1.2.3
   10-Formyltetrahydrofolate + 5-Amino-1-(5-Phospho-D-ribosyl)imidazole-4-carboxamide <-> 5-Formamido-1-(5-phospho-D-ribosyl)imidazole-4-carboxamide + 5,6,7,8-Tetrahydrofolate  (cytosol)
   Genes: WP_008474440.1

5. IMP cyclohydrolase, EC 3.5.4.10
   H2O + IMP <-> 5-Formamido-1-(5-phospho-D-ribosyl)imidazole-4-carboxamide  (cytosol)
   Genes: WP_008474440.1

6. Phosphoribosylglycinamide formyltransferase, EC 2.1.2.2
   10-Formyltetrahydrofolate + N1-(5-Phospho-D-ribosyl)glycinamide <-> N2-Formyl-N1-(5-phospho-D-ribosyl)glycinamide + H+ + 5,6,7,8-Tetrahydrofolate  (cytosol)
   Genes: WP_008480182.1

7. Phosphoribosylformylglycinamidine synthase, EC 6.3.5.3
   ATP + N2-Formyl-N1-(5-phospho-D-ribosyl)glycinamide + L-Glutamine + H2O -> ADP + 2-(Formamido)-N1-(5-phospho-D-ribosyl)acetamidine + L-Glutamate + H+ + Phosphate  (cytosol)
   Genes: WP_008476305.1 or WP_008476306.1

8. Phosphoribosylaminoimidazole synthase, EC 6.3.3.1
   ATP + 2-(Formamido)-N1-(5-phospho-D-ribosyl)acetamidine -> ADP + 5-amino-1-(5-phospho-D-ribosyl)imidazole + 2 H+ + Phosphate  (cytosol)
   Genes: WP_008474442.1

9. Phosphoribosylaminoimidazole carboxylase, EC 6.3.4.18
   5-amino-1-(5-phospho-D-ribosyl)imidazole + ATP + Bicarbonate -> 5-phosphoribosyl-5-carboxyaminoimidazole + ADP + H+ + Phosphate  (cytosol)
   Genes: WP_008474710.1

10. Phosphoribosylaminoimidazole carboxylase (mutase rxn), EC 5.4.99.18
   5-amino-1-(5-phospho-D-ribosyl)imidazole-4-carboxylate <-> 5-phosphoribosyl-5-carboxyaminoimidazole  (cytosol)
   Genes: WP_008474710.1 or WP_008475915.1

11. Aspartate carbamoyltransferase, EC 2.1.3.2
   L-Aspartate + Carbamoyl phosphate -> N-Carbamoyl-L-aspartate + H+ + Phosphate  (cytosol)

12. Dihydroorotase, EC 3.5.2.3
   (S)-Dihydroorotate + H2O <-> N-Carbamoyl-L-aspartate + H+  (cytosol)
   Genes: WP_008482002.1

13. CTP synthase (glutamine), EC 6.3.4.2
   ATP + L-Glutamine + H2O + UTP -> ADP + CTP + L-Glutamate + 2 H+ + Phosphate  (cytosol)
   Genes: WP_008476195.1

14. Dihydoorotic acid dehydrogenase (quinone8)
   (S)-Dihydroorotate + Ubiquinone-8 -> Orotate + Ubiquinol-8  (cytosol)
   Genes: WP_040668193.1

15. Orotate phosphoribosyltransferase, EC 2.4.2.10
   Orotidine 5'-phosphate + Diphosphate <-> Orotate + 5-Phospho-alpha-D-ribose 1-diphosphate  (cytosol)
   Genes: WP_008479512.1 or WP_008482007.1

16. Glutamine phosphoribosyldiphosphate amidotransferase, EC 2.4.2.14
   L-Glutamine + H2O + 5-Phospho-alpha-D-ribose 1-diphosphate -> L-Glutamate + Diphosphate + 5-Phospho-beta-D-ribosylamine  (cytosol)
   Genes: WP_008476307.1

17. Phosphoribosylglycinamide synthase, EC 6.3.4.13
   ATP + Glycine + 5-Phospho-beta-D-ribosylamine <-> ADP + N1-(5-Phospho-D-ribosyl)glycinamide + H+ + Phosphate  (cytosol)
   Genes: WP_040668349.1

18. Dihydroorotic acid (menaquinone-8)
   (S)-Dihydroorotate + Menaquinone 8 -> Menaquinol 8 + Orotate  (cytosol)
   Genes: WP_040668193.1

19. Dihydoorotic acid dehydrogenase  irreversible, EC 1.3.99.11
   (S)-Dihydroorotate + O2 -> Hydrogen peroxide + Orotate  (cytosol)
   Genes: WP_040668193.1

20. IMP dehydrogenase, EC 1.1.1.205
   H2O + IMP + NAD+ -> H+ + NADH + Xanthosine 5'-phosphate  (cytosol)
   Genes: WP_008475838.1 or WP_008476461.1 or WP_008477388.1 or WP_083856736.1

21. GMP synthase, EC 6.3.5.2
   ATP + Ammonium + Xanthosine 5'-phosphate -> AMP + GMP + 2 H+ + Diphosphate  (cytosol)
   Genes: WP_083856768.1

22. Guanylate kinase  GMPdATP, EC 2.7.4.8
   DATP + GMP <-> DADP + GDP  (cytosol)
   Genes: WP_008477543.1

23. GMP synthase, EC 6.3.5.2
   ATP + L-Glutamine + H2O + Xanthosine 5'-phosphate -> AMP + L-Glutamate + GMP + 2 H+ + Diphosphate  (cytosol)
   Genes: WP_083856768.1

24. Orotidine-5'-phosphate decarboxylase, EC 4.1.1.23
   H+ + Orotidine 5'-phosphate -> CO2 + UMP  (cytosol)
   Genes: WP_008478823.1 or WP_008479512.1

25. Phosphoribosylaminoimidazolesuccinocarboxamide synthase, EC 6.3.2.6
   5-amino-1-(5-phospho-D-ribosyl)imidazole-4-carboxylate + L-Aspartate + ATP -> (S)-2-[5-Amino-1-(5-phospho-D-ribosyl)imidazole-4-carboxamido]succinate + ADP + H+ + Phosphate  (cytosol)
   Genes: WP_008476301.1

Genes: WP_008476299.1, WP_008481622.1, WP_008474440.1, WP_008474710.1, WP_008475915.1, WP_008476195.1, WP_040668193.1, WP_008482002.1, WP_008480182.1, WP_008477543.1, WP_008476307.1, WP_083856768.1, WP_008475838.1, WP_008476461.1, WP_008477388.1, WP_083856736.1, WP_008478823.1, WP_008479512.1, WP_008482007.1, WP_040668349.1, WP_008474442.1, WP_008476301.1, WP_008476305.1, WP_008476306.1